Pathway: ECM-receptor interaction - Caenorhabditis elegans (nematode)
KEGG pathway cel04512
Organism: Caenorhabditis elegans (nematode) (Eukaryotes > Animals > other Ecdysozoa > Nematodes)
Projected from a reference pathway through KEGG orthologs, so not all of it need apply to this organism.
Class: Environmental Information Processing > Signaling molecules and interaction

The extracellular matrix (ECM) consists of a complex mixture of structural and functional macromolecules and serves an important role in tissue and organ morphogenesis and in the maintenance of cell and tissue structure and function. Specific interactions between cells and the ECM are mediated by transmembrane molecules, mainly integrins and perhaps also proteoglycans, CD36, or other cell-surface-associated components. These interactions lead to a direct or indirect control of cellular activities such as adhesion, migration, differentiation, proliferation, and apoptosis. In addition, integrins function as mechanoreceptors and provide a force-transmitting physical link between the ECM and the cytoskeleton. Integrins are a family of glycosylated, heterodimeric transmembrane adhesion receptors that consist of noncovalently bound alpha- and beta-subunits.

Interactions and regulation (reference wiring, genes placed by orthology)
  let-2 activates pat-3.
  lam-2 group (lam-2, lam-1, lam-3, epi-1) activates pat-3.
  let-2 activates pat-3.
  lam-2 group activates pat-3.
  lam-2 group activates pat-3.
  let-2 activates pat-3.
  let-2 activates pat-3.
  lam-2 group activates pat-3.
  let-2 activates pat-3.
  let-2 activates pat-3.
  lam-2 group activates pat-3.
  lam-2 group activates dgn-1.
  agr-1 activates dgn-1.
  lam-2 group activates pat-3.

Genes
  lam-2 (CELE_C54D1.5): Laminin-like protein lam-2 [K05635]
  let-2 (CELE_F01G12.5): Collagen alpha-2(IV) chain [K06237]
  agr-1 (CELE_F41G3.12): Agrin [K06254]
  epi-1 (CELE_K08C7.3): Laminin-like protein epi-1 [K06240]
  dgn-1 (CELE_T21B6.1): Dystroglycan 1 [K06265]
  lam-3 (CELE_T22A3.8): Laminin subunit alpha lam-3 [K05637]
  lam-1 (CELE_W03F8.5): Laminin subunit beta-1 [K05636]
  pat-3 (CELE_ZK1058.2): Integrin beta pat-3 [K05719]
